Protein lipoylation via endogenous pathway in Aliidiomarina soli

Class: Protein modification. Proteins placed by automatic annotation (unreviewed entries).

Sub-pathway: protein N(6)-(lipoyl)lysine from octanoyl-[acyl-carrier-protein]
Step 1 of 2: lipoyl(octanoyl) transferase (EC 2.3.1.181). Genes: lipB (CWE14_00595, A0A432WL78)
  octanoyl-[ACP] + L-lysyl-[protein] = N(6)-octanoyl-L-lysyl-[protein] + holo-[ACP] + H(+) [RHEA:17665]
Step 2 of 2: lipoyl synthase (EC 2.8.1.8). Genes: lipA (CWE14_00590, A0A432WL52)
  [[Fe-S] cluster scaffold protein carrying a second [4Fe-4S](2+) cluster] + N(6)-octanoyl-L-lysyl-[protein] + 2 oxidized [2Fe-2S]-[ferredoxin] + 2 S-adenosyl-L-methionine + 4 H(+) = [[Fe-S] cluster scaffold protein] + N(6)-[(R)-dihydrolipoyl]-L-lysyl-[protein] + 4 Fe(3+) + 2 hydrogen sulfide + 2 5'-deoxyadenosine + 2 L-methionine + 2 reduced [2Fe-2S]-[ferredoxin] [RHEA:16585]
